A KEGG organism pathway
Organism: Monoglobus pectinilyticus (Prokaryotes > Bacteria > Clostridia > Monoglobus)
Derived from the reference map by orthology, which does not show that the pathway is active here.
Only part of this genome's gene assignments is listed here.

Reaction sequence 1 (genes listed for only part of it)
1) 5-Phospho-alpha-D-ribose 1-diphosphate + L-Glutamine => 5-Phosphoribosylamine. 5-Phosphoribosylamine + Diphosphate + L-Glutamate <=> L-Glutamine + 5-Phospho-alpha-D-ribose 1-diphosphate + H2O (R01072, EC 2.4.2.14). Catalysed by amidophosphoribosyltransferase: B9O19_00541.
2) 5-Phosphoribosylamine => 5'-Phosphoribosylglycinamide. ATP + 5-Phosphoribosylamine + Glycine <=> ADP + Orthophosphate + 5'-Phosphoribosylglycinamide (R04144, EC 6.3.4.13). Catalysed by phosphoribosylamine---glycine ligase: B9O19_00198.
3) 5'-Phosphoribosylglycinamide => 5'-Phosphoribosyl-N-formylglycinamide. 10-Formyltetrahydrofolate + 5'-Phosphoribosylglycinamide <=> Tetrahydrofolate + 5'-Phosphoribosyl-N-formylglycinamide (R04325, EC 2.1.2.2). Catalysed by phosphoribosylglycinamide formyltransferase 1: B9O19_02202.
4) 5'-Phosphoribosyl-N-formylglycinamide => 2-(Formamido)-N1-(5'-phosphoribosyl)acetamidine. ATP + 5'-Phosphoribosyl-N-formylglycinamide + L-Glutamine + H2O <=> ADP + Orthophosphate + 2-(Formamido)-N1-(5'-phosphoribosyl)acetamidine + L-Glutamate (R04463, EC 6.3.5.3). Catalysed by phosphoribosylformylglycinamidine synthase: B9O19_02196.
5) 2-(Formamido)-N1-(5'-phosphoribosyl)acetamidine => Aminoimidazole ribotide. ATP + 2-(Formamido)-N1-(5'-phosphoribosyl)acetamidine <=> ADP + Orthophosphate + Aminoimidazole ribotide (R04208, EC 6.3.3.1). Catalysed by phosphoribosylformylglycinamidine cyclo-ligase: B9O19_02201.
6) Aminoimidazole ribotide => 5-Carboxyamino-1-(5-phospho-D-ribosyl)imidazole. Reaction R07404.
7) 5-Carboxyamino-1-(5-phospho-D-ribosyl)imidazole <=> 1-(5-Phospho-D-ribosyl)-5-amino-4-imidazolecarboxylate (R07405, EC 5.4.99.18). Catalysed by 5-(carboxyamino)imidazole ribonucleotide mutase: B9O19_02200.
8) 1-(5-Phospho-D-ribosyl)-5-amino-4-imidazolecarboxylate <=> 1-(5'-Phosphoribosyl)-5-amino-4-(N-succinocarboxamide)-imidazole. ATP + 1-(5-Phospho-D-ribosyl)-5-amino-4-imidazolecarboxylate + L-Aspartate <=> ADP + Orthophosphate + 1-(5'-Phosphoribosyl)-5-amino-4-(N-succinocarboxamide)-imidazole (R04591, EC 6.3.2.6). Catalysed by phosphoribosylaminoimidazole-succinocarboxamide synthase: B9O19_00542.
9) 1-(5'-Phosphoribosyl)-5-amino-4-(N-succinocarboxamide)-imidazole <=> 1-(5'-Phosphoribosyl)-5-amino-4-imidazolecarboxamide. 1-(5'-Phosphoribosyl)-5-amino-4-(N-succinocarboxamide)-imidazole <=> Fumarate + 1-(5'-Phosphoribosyl)-5-amino-4-imidazolecarboxamide (R04559, EC 4.3.2.2). Catalysed by adenylosuccinate lyase: B9O19_02266.
10) 1-(5'-Phosphoribosyl)-5-amino-4-imidazolecarboxamide => 1-(5'-Phosphoribosyl)-5-formamido-4-imidazolecarboxamide. 10-Formyltetrahydrofolate + 1-(5'-Phosphoribosyl)-5-amino-4-imidazolecarboxamide <=> Tetrahydrofolate + 1-(5'-Phosphoribosyl)-5-formamido-4-imidazolecarboxamide (R04560, EC 2.1.2.3). Catalysed by phosphoribosylaminoimidazolecarboxamide formyltransferase / IMP cyclohydrolase: B9O19_02204.
11) 1-(5'-Phosphoribosyl)-5-formamido-4-imidazolecarboxamide <=> IMP. IMP + H2O <=> 1-(5'-Phosphoribosyl)-5-formamido-4-imidazolecarboxamide (R01127, EC 3.5.4.10). Catalysed by phosphoribosylaminoimidazolecarboxamide formyltransferase / IMP cyclohydrolase: B9O19_02204.

Reaction sequence 2 (genes listed for only part of it)
1) IMP => Xanthosine 5'-phosphate. IMP + NAD+ + H2O <=> Xanthosine 5'-phosphate + NADH + H+ (R01130, EC 1.1.1.205). Catalysed by IMP dehydrogenase: B9O19_01006.
2) Xanthosine 5'-phosphate => GMP. ATP + Xanthosine 5'-phosphate + Ammonia <=> AMP + Diphosphate + GMP (R01230, EC 6.3.5.2). Catalysed by GMP synthase (glutamine-hydrolysing): B9O19_00540. Alternatively: ATP + Xanthosine 5'-phosphate + L-Glutamine + H2O <=> AMP + Diphosphate + GMP + L-Glutamate (R01231, EC 6.3.5.2). Catalysed by GMP synthase (glutamine-hydrolysing): B9O19_00540.
3) GMP <=> GDP. ATP + GMP <=> ADP + GDP (R00332, EC 2.7.4.8). Catalysed by guanylate kinase: B9O19_02187.
4) GDP <=> GTP. Reaction R00330.

Reaction sequence 3 (genes listed for only part of it)
1) IMP => N6-(1,2-Dicarboxyethyl)-AMP. GTP + IMP + L-Aspartate <=> GDP + Orthophosphate + N6-(1,2-Dicarboxyethyl)-AMP (R01135, EC 6.3.4.4). Catalysed by adenylosuccinate synthase: B9O19_00678.
2) N6-(1,2-Dicarboxyethyl)-AMP => AMP. N6-(1,2-Dicarboxyethyl)-AMP <=> Fumarate + AMP (R01083, EC 4.3.2.2). Catalysed by adenylosuccinate lyase: B9O19_02266.
3) AMP <=> ADP. ATP + AMP <=> 2 ADP (R00127, EC 2.7.4.3). Catalysed by adenylate kinase: B9O19_01210.
4) ADP <=> ATP. Reaction R00331.

Further reactions
Adenosine => Inosine. Adenosine + H2O <=> Inosine + Ammonia (R01560, EC 3.5.4.4). Catalysed by purine-nucleoside/S-methyl-5'-thioadenosine phosphorylase / adenosine deaminase: B9O19_01341.
Inosine <=> Hypoxanthine. Inosine + Orthophosphate <=> Hypoxanthine + alpha-D-Ribose 1-phosphate (R01863, EC 2.4.2.1). Catalysed by purine-nucleoside phosphorylase: B9O19_02197; purine-nucleoside/S-methyl-5'-thioadenosine phosphorylase / adenosine deaminase: B9O19_01341.
Guanosine <=> Guanine. Guanosine + Orthophosphate <=> Guanine + alpha-D-Ribose 1-phosphate (R02147, EC 2.4.2.1). Catalysed by purine-nucleoside phosphorylase: B9O19_02197; purine-nucleoside/S-methyl-5'-thioadenosine phosphorylase / adenosine deaminase: B9O19_01341.
D-Ribose 5-phosphate => 5-Phospho-alpha-D-ribose 1-diphosphate. ATP + D-Ribose 5-phosphate <=> AMP + 5-Phospho-alpha-D-ribose 1-diphosphate (R01049, EC 2.7.6.1). Catalysed by ribose-phosphate pyrophosphokinase: B9O19_01953.
Hypoxanthine => IMP. IMP + Diphosphate <=> Hypoxanthine + 5-Phospho-alpha-D-ribose 1-diphosphate (R01132, EC 2.4.2.8). Catalysed by hypoxanthine phosphoribosyltransferase: B9O19_00405.
Adenine <=> Deoxyadenosine. Deoxyadenosine + Orthophosphate <=> Adenine + 2-Deoxy-D-ribose 1-phosphate (R02557, EC 2.4.2.1). Catalysed by purine-nucleoside phosphorylase: B9O19_02197.
dAMP <=> dADP. ATP + dAMP <=> ADP + dADP (R01547, EC 2.7.4.3). Catalysed by adenylate kinase: B9O19_01210.
Deoxyinosine <=> Hypoxanthine. Deoxyinosine + Orthophosphate <=> Hypoxanthine + 2-Deoxy-D-ribose 1-phosphate (R02748, EC 2.4.2.1). Catalysed by purine-nucleoside phosphorylase: B9O19_02197.
Adenosine <=> Adenine. Adenosine + Orthophosphate <=> Adenine + alpha-D-Ribose 1-phosphate (R01561, EC 2.4.2.1). Catalysed by purine-nucleoside phosphorylase: B9O19_02197; purine-nucleoside/S-methyl-5'-thioadenosine phosphorylase / adenosine deaminase: B9O19_01341.
Xanthine => Xanthosine 5'-phosphate. Xanthosine 5'-phosphate + Diphosphate <=> Xanthine + 5-Phospho-alpha-D-ribose 1-diphosphate (R02142, EC 2.4.2.8). Catalysed by hypoxanthine phosphoribosyltransferase: B9O19_00405.
Xanthosine <=> Xanthine. Xanthosine + Orthophosphate <=> Xanthine + alpha-D-Ribose 1-phosphate (R02297, EC 2.4.2.1). Catalysed by purine-nucleoside phosphorylase: B9O19_02197.
P1,P4-Bis(5'-adenosyl)tetraphosphate => ADP. P1,P4-Bis(5'-adenosyl)tetraphosphate + H2O <=> 2 ADP (R00125, EC 3.6.1.41). Catalysed by bis(5'-nucleosyl)-tetraphosphatase (symmetrical): B9O19_01393.
ATP => dATP. ATP + Formate <=> dATP + CO2 + H2O (R11634, EC 1.1.98.6). Catalysed by ribonucleoside-triphosphate reductase (formate): B9O19_01710, B9O19_02274.
Guanine => GMP. GMP + Diphosphate <=> Guanine + 5-Phospho-alpha-D-ribose 1-diphosphate (R01229, EC 2.4.2.8). Catalysed by hypoxanthine phosphoribosyltransferase: B9O19_00405.
dGTP => dGMP. dGTP + H2O <=> dGMP + Diphosphate (R01855, EC 3.6.1.-). Catalysed by XTP/dITP diphosphohydrolase: B9O19_01070.
dGMP <=> dGDP. ATP + dGMP <=> ADP + dGDP (R02090, EC 2.7.4.8). Catalysed by guanylate kinase: B9O19_02187.
N6-Succino-2-amino-2'-deoxyadenylate => dZMP. N6-Succino-2-amino-2'-deoxyadenylate <=> dZMP + Fumarate (R12851, EC 4.3.2.2). Catalysed by adenylosuccinate lyase: B9O19_02266.
dZMP => dZDP. dZMP + ATP <=> dZDP + ADP (R12852, EC 2.7.4.8). Catalysed by guanylate kinase: B9O19_02187.
Deoxyguanosine <=> Guanine. Deoxyguanosine + Orthophosphate <=> Guanine + 2-Deoxy-D-ribose 1-phosphate (R01969, EC 2.4.2.1). Catalysed by purine-nucleoside phosphorylase: B9O19_02197.
dGTP => Deoxyguanosine. dGTP + H2O <=> Deoxyguanosine + Triphosphate (R01856, EC 3.1.5.1). Catalysed by dGTPase: B9O19_00881.
GTP => Guanosine 3'-diphosphate 5'-triphosphate. ATP + GTP <=> AMP + Guanosine 3'-diphosphate 5'-triphosphate (R00429, EC 2.7.6.5). Catalysed by GTP diphosphokinase / guanosine-3',5'-bis(diphosphate) 3'-diphosphatase: B9O19_02099.
Guanosine 3'-diphosphate 5'-triphosphate <=> Guanosine 3',5'-bis(diphosphate). Guanosine 3'-diphosphate 5'-triphosphate + H2O <=> Guanosine 3',5'-bis(diphosphate) + Orthophosphate (R03409, EC 3.6.1.11, 3.6.1.40). Catalysed by exopolyphosphatase / guanosine-5'-triphosphate,3'-diphosphate pyrophosphatase: B9O19_01573.
Guanosine 3',5'-bis(diphosphate) <=> GDP. Guanosine 3',5'-bis(diphosphate) + H2O <=> GDP + Diphosphate (R00336, EC 3.1.7.2). Catalysed by GTP diphosphokinase / guanosine-3',5'-bis(diphosphate) 3'-diphosphatase: B9O19_02099.
GTP => dGTP. GTP + Formate <=> dGTP + CO2 + H2O (R11633, EC 1.1.98.6). Catalysed by ribonucleoside-triphosphate reductase (formate): B9O19_01710, B9O19_02274.
ITP => IMP. ITP + H2O <=> IMP + Diphosphate (R00720, EC 3.6.1.66). Catalysed by XTP/dITP diphosphohydrolase: B9O19_01070.
ADP-ribose => D-Ribose 5-phosphate. ADP-ribose + H2O <=> AMP + D-Ribose 5-phosphate (R01054, EC 3.6.1.13, 3.6.1.-). Catalysed by ADP-ribose diphosphatase: B9O19_00721.
alpha-D-Ribose 1-phosphate <=> D-Ribose 5-phosphate (R01057, EC 5.4.2.2). Catalysed by phosphoglucomutase: B9O19_01556.
XTP => Xanthosine 5'-phosphate. XTP + H2O <=> Xanthosine 5'-phosphate + Diphosphate (R02720, EC 3.6.1.66). Catalysed by XTP/dITP diphosphohydrolase: B9O19_01070.
dITP => 2'-Deoxyinosine 5'-phosphate. dITP + H2O <=> 2'-Deoxyinosine 5'-phosphate + Diphosphate (R03531, EC 3.6.1.66). Catalysed by XTP/dITP diphosphohydrolase: B9O19_01070.
2',3'-Cyclic AMP => 3'-AMP. 2',3'-Cyclic AMP + H2O <=> 3'-AMP (R03537, EC 3.1.4.16). Catalysed by 2',3'-cyclic-nucleotide 2'-phosphodiesterase: B9O19_01340.
2',3'-Cyclic GMP => Guanosine 3'-phosphate. 2',3'-Cyclic GMP + H2O <=> Guanosine 3'-phosphate (R05135, EC 3.1.4.16). Catalysed by 2',3'-cyclic-nucleotide 2'-phosphodiesterase: B9O19_01340.

This pathway is Purine metabolism - Monoglobus pectinilyticus.
KEGG pathway mpec00230
Class: Metabolism > Nucleotide metabolism

Modules complete in this genome
PRPP biosynthesis, ribose-5P => PRPP (M00005)
